RNA processing > organelle machinery > RNA modification > C-to-U RNA editing > RNA editing factor (MORF)
Hordeum vulgare, MapMan bin assignment (PLAZA 5.0)

Identifier: 16.11.3.3.1
Parent bin: RNA processing > organelle machinery > RNA modification > C-to-U RNA editing

Genes assigned to this bin (10):
Horvu_MOREX_7H01G414800, Horvu_MOREX_2H01G269200, Horvu_MOREX_2H01G623100, Horvu_MOREX_4H01G106600, Horvu_MOREX_7H01G331400, Horvu_MOREX_7H01G044700, Horvu_MOREX_5H01G418700, Horvu_MOREX_5H01G451500, Horvu_MOREX_6H01G482200, Horvu_MOREX_6H01G011600
